Pentose phosphate pathway in Stackebrandtia nassauensis DSM 44728

Genome GCF_000024545.1 (Actinomycetota); 6 of 8 orthologous groups present.

- Zwf, Glucose-6-phosphate dehydrogenase (COG0364; EC 1.1.1.49): SNAS_RS11925 (WP_013017673.1, 511 aa), SNAS_RS14765 (WP_013018241.1, 466 aa)
  D-glucose 6-phosphate + NADP(+) = 6-phospho-D-glucono-1,5-lactone + NADPH + H(+)
- Pgl, 6-phosphogluconolactonase (COG0363; EC 3.1.1.31): SNAS_RS11915 (WP_013017671.1, 257 aa)
  6-phospho-D-glucono-1,5-lactone + H2O = 6-phospho-D-gluconate + H(+)
- Rpe, Ribulose-5-phosphate 3-epimerase (COG0036; EC 5.1.3.1): SNAS_RS12765 (WP_041624830.1, 225 aa)
  D-ribulose 5-phosphate = D-xylulose 5-phosphate
- RpiB, Ribose 5-phosphate isomerase B (COG0698; EC 5.3.1.6): SNAS_RS20085 (WP_013019294.1, 156 aa), SNAS_RS24375 (WP_013020141.1, 147 aa), SNAS_RS26900 (WP_041625205.1, 155 aa)
  aldehydo-D-ribose 5-phosphate = D-ribulose 5-phosphate
- TktA, Transketolase (COG0021; EC 2.2.1.1): SNAS_RS11940 (WP_013017676.1, 695 aa)
  D-sedoheptulose 7-phosphate + D-glyceraldehyde 3-phosphate = aldehydo-D-ribose 5-phosphate + D-xylulose 5-phosphate
- TalB, Transaldolase (COG0176; EC 2.2.1.2): SNAS_RS11935 (WP_013017675.1, 371 aa)
  D-sedoheptulose 7-phosphate + D-glyceraldehyde 3-phosphate = D-erythrose 4-phosphate + beta-D-fructose 6-phosphate
Not found in this genome: Gnd (COG0362), RpiA (COG0120)
